S-adenosyl-L-methionine cycle II

Organism: Linum usitatissimum
Source: FlaxCyc enzyme list, placed on PMN pathways by enzyme name (computationally predicted pathway/genome database)

Reactions in order:
1. ATP + L-methionine + H2O => S-adenosyl-L-methionine + phosphate + diphosphate (EC 2.5.1.6; S-ADENMETSYN-RXN)
   enzyme: methionine adenosyltransferase, encoded by LUS10009985.G, LUS10010070.G, LUS10013828.G, LUS10023007.G, LUS10001395.G, LUS10038044.G, LUS10004522.G, LUS10026541.G
   follows step 4
2. S-adenosyl-L-methionine + a demethylated methyl acceptor => S-adenosyl-L-homocysteine + a methylated methyl acceptor + H+ (EC 2.1.1; RXN-7605)
   no enzyme is linked to this step in the database
3. S-adenosyl-L-homocysteine + H2O => L-homocysteine + adenosine (EC 3.3.1.1; ADENOSYLHOMOCYSTEINASE-RXN)
   enzyme: adenosylhomocysteinase, encoded by LUS10016645.G, LUS10022559.G, LUS10022560.G, LUS10032593.G, LUS10043156.G
4. 5-methyltetrahydropteroyl tri-L-glutamate + L-homocysteine => tetrahydropteroyl tri-L-glutamate + L-methionine (EC 2.1.1.14; HOMOCYSMET-RXN)
   enzyme: cobalamin-independent homocysteine transmethylase, encoded by LUS10020273.G, LUS10002620.G, LUS10003363.G, LUS10008422.G

Genes (17): LUS10009985.G, LUS10010070.G, LUS10013828.G, LUS10023007.G, LUS10001395.G, LUS10038044.G, LUS10004522.G, LUS10026541.G, LUS10016645.G, LUS10022559.G, LUS10022560.G, LUS10032593.G, LUS10043156.G, LUS10020273.G, LUS10002620.G, LUS10003363.G, LUS10008422.G

Identifier: PWY-5041
Synonyms: activated methyl cycle; SAM cycle
Pathway class: S-adenosyl-L-methionine Biosynthesis
Evidence in the reference record: computational

Summary (from the reference record of this pathway):
About 20% of methionine is used as a building block of proteins, and the rest of the methionine pool is converted to S-adenosyl-L-methionine (SAM) which is a methyl donor used for many cellular transmethylation reactions. Utilization of the methyl group of SAM is coupled by recycling of the homocysteinyl moiety and regeneration of methionine via the S-adenosyl-L-methionine cycle II (SAM cycle), also known as the activated methyl cycle. Within the SAM cycle, upon donating the methyl group, SAM is converted to S-adenosyl-L-homocysteine (SAH). SAH is then hydrolyzed to homocysteine by SAH hydrolase. The SAH hydrolase reaction is reversible and the equilibrium favors the synthesis of SAH not the hydrolysis of SAH. Thus removal of the hydrolysis products, homocysteine and adenosine, is critical to continual the SAM cycle, which is achieved by metabolizing homocysteine to methione via methione synthase. SAM is then regenerated from methionine to finish the cycle. The pathway is believed to occur universally in many organisms and is located in the cytosol[PMID 15024005]. The SAM cycle was shown to operate in young tea leaves where caffeine biosynthesis also occurs. The methyl group donated by SAM and the adenosine released from SAH were both incorporated to caffeine [PMID 11418110]. The methyl group is used in the three N-methylation steps of caffeine biosynthesis, whereas adenosine is one of the sources of the purine ring of caffeine.
